FAD biosynthesis in Chitinophaga fulva

Class: Cofactor biosynthesis. Proteins placed by automatic annotation (unreviewed entries).

Sub-pathway: FAD from FMN
Step 1 of 1: FAD synthase (EC 2.7.7.2); riboflavin kinase (EC 2.7.1.26). Genes: HHL17_31480 (A0A848GYA8)
  FMN + ATP + H(+) = FAD + diphosphate [RHEA:17237]
  riboflavin + ATP = FMN + ADP + H(+) [RHEA:14357]
